# Fatty acid degradation - Methylobacterium currus
KEGG pathway mee00071
Organism: Methylobacterium currus (Prokaryotes > Bacteria > Alphaproteobacteria > Methylobacterium)
Derived from the reference map by orthology, which does not show that the pathway is active here.
Class: Metabolism > Lipid metabolism

beta-Oxidation (module M00087, complete in this genome)
1) Palmitoyl-CoA => trans-Hexadec-2-enoyl-CoA. Palmitoyl-CoA + FAD <=> trans-Hexadec-2-enoyl-CoA + FADH2 (R01279, EC 1.3.8.7, 1.3.8.8). Catalysed by acyl-CoA dehydrogenase: DA075_11755, DA075_13200, DA075_16745, DA075_30635, DA075_32155; long-chain-acyl-CoA dehydrogenase: DA075_30610.
2) trans-Hexadec-2-enoyl-CoA <=> (S)-3-Hydroxyhexadecanoyl-CoA. (S)-3-Hydroxyhexadecanoyl-CoA <=> trans-Hexadec-2-enoyl-CoA + H2O (R04738, EC 4.2.1.17). Catalysed by enoyl-CoA hydratase: DA075_27565; 3-hydroxyacyl-CoA dehydrogenase / enoyl-CoA hydratase / 3-hydroxybutyryl-CoA epimerase: DA075_10740.
3) (S)-3-Hydroxyhexadecanoyl-CoA <=> 3-Oxopalmitoyl-CoA. (S)-3-Hydroxyhexadecanoyl-CoA + NAD+ <=> 3-Oxopalmitoyl-CoA + NADH + H+ (R04737, EC 1.1.1.35). Catalysed by 3-hydroxyacyl-CoA dehydrogenase / enoyl-CoA hydratase / 3-hydroxybutyryl-CoA epimerase: DA075_10740; 3-hydroxyacyl-CoA dehydrogenase: DA075_15025.
4) 3-Oxopalmitoyl-CoA <=> Tetradecanoyl-CoA + Acetyl-CoA. Tetradecanoyl-CoA + Acetyl-CoA <=> CoA + 3-Oxopalmitoyl-CoA (R03991, EC 2.3.1.16). Catalysed by acetyl-CoA acyltransferase: DA075_15030, DA075_30625.
5) Tetradecanoyl-CoA => trans-Tetradec-2-enoyl-CoA. Tetradecanoyl-CoA + FAD <=> trans-Tetradec-2-enoyl-CoA + FADH2 (R03990, EC 1.3.8.7, 1.3.8.8). Catalysed by acyl-CoA dehydrogenase: DA075_11755, DA075_13200, DA075_16745, DA075_30635, DA075_32155; long-chain-acyl-CoA dehydrogenase: DA075_30610.
6) trans-Tetradec-2-enoyl-CoA <=> (S)-3-Hydroxytetradecanoyl-CoA. (S)-3-Hydroxytetradecanoyl-CoA <=> trans-Tetradec-2-enoyl-CoA + H2O (R04740, EC 4.2.1.17). Catalysed by enoyl-CoA hydratase: DA075_27565; 3-hydroxyacyl-CoA dehydrogenase / enoyl-CoA hydratase / 3-hydroxybutyryl-CoA epimerase: DA075_10740.
7) (S)-3-Hydroxytetradecanoyl-CoA <=> 3-Oxotetradecanoyl-CoA. (S)-3-Hydroxytetradecanoyl-CoA + NAD+ <=> 3-Oxotetradecanoyl-CoA + NADH (R04739, EC 1.1.1.35). Catalysed by 3-hydroxyacyl-CoA dehydrogenase / enoyl-CoA hydratase / 3-hydroxybutyryl-CoA epimerase: DA075_10740; 3-hydroxyacyl-CoA dehydrogenase: DA075_15025.
8) 3-Oxotetradecanoyl-CoA <=> Lauroyl-CoA + Acetyl-CoA. Lauroyl-CoA + Acetyl-CoA <=> CoA + 3-Oxotetradecanoyl-CoA (R03858, EC 2.3.1.16). Catalysed by acetyl-CoA acyltransferase: DA075_15030, DA075_30625.
9) Lauroyl-CoA => 2-trans-Dodecenoyl-CoA. Lauroyl-CoA + FAD <=> 2-trans-Dodecenoyl-CoA + FADH2 (R03857, EC 1.3.8.7, 1.3.8.8). Catalysed by acyl-CoA dehydrogenase: DA075_11755, DA075_13200, DA075_16745, DA075_30635, DA075_32155; long-chain-acyl-CoA dehydrogenase: DA075_30610.
10) 2-trans-Dodecenoyl-CoA <=> (S)-3-Hydroxydodecanoyl-CoA. (S)-3-Hydroxydodecanoyl-CoA <=> 2-trans-Dodecenoyl-CoA + H2O (R04170, EC 4.2.1.17). Catalysed by enoyl-CoA hydratase: DA075_27565; 3-hydroxyacyl-CoA dehydrogenase / enoyl-CoA hydratase / 3-hydroxybutyryl-CoA epimerase: DA075_10740.
11) (S)-3-Hydroxydodecanoyl-CoA <=> 3-Oxododecanoyl-CoA. (S)-3-Hydroxydodecanoyl-CoA + NAD+ <=> 3-Oxododecanoyl-CoA + NADH + H+ (R04741, EC 1.1.1.35). Catalysed by 3-hydroxyacyl-CoA dehydrogenase / enoyl-CoA hydratase / 3-hydroxybutyryl-CoA epimerase: DA075_10740; 3-hydroxyacyl-CoA dehydrogenase: DA075_15025.
12) 3-Oxododecanoyl-CoA <=> Decanoyl-CoA + Acetyl-CoA. Decanoyl-CoA + Acetyl-CoA <=> CoA + 3-Oxododecanoyl-CoA (R04742, EC 2.3.1.16). Catalysed by acetyl-CoA acyltransferase: DA075_15030, DA075_30625.
13) Decanoyl-CoA => trans-Dec-2-enoyl-CoA. Decanoyl-CoA + FAD <=> trans-Dec-2-enoyl-CoA + FADH2 (R04754, EC 1.3.8.7, 1.3.8.8). Catalysed by acyl-CoA dehydrogenase: DA075_11755, DA075_13200, DA075_16745, DA075_30635, DA075_32155; long-chain-acyl-CoA dehydrogenase: DA075_30610.
14) trans-Dec-2-enoyl-CoA <=> (S)-Hydroxydecanoyl-CoA. (S)-Hydroxydecanoyl-CoA <=> trans-Dec-2-enoyl-CoA + H2O (R04744, EC 4.2.1.17). Catalysed by enoyl-CoA hydratase: DA075_27565; 3-hydroxyacyl-CoA dehydrogenase / enoyl-CoA hydratase / 3-hydroxybutyryl-CoA epimerase: DA075_10740.
15) (S)-Hydroxydecanoyl-CoA <=> 3-Oxodecanoyl-CoA. (S)-Hydroxydecanoyl-CoA + NAD+ <=> 3-Oxodecanoyl-CoA + NADH + H+ (R04743, EC 1.1.1.35). Catalysed by 3-hydroxyacyl-CoA dehydrogenase: DA075_15025.
16) 3-Oxodecanoyl-CoA <=> Octanoyl-CoA + Acetyl-CoA. Octanoyl-CoA + Acetyl-CoA <=> CoA + 3-Oxodecanoyl-CoA (R03778, EC 2.3.1.16). Catalysed by acetyl-CoA acyltransferase: DA075_15030, DA075_30625.
17) Octanoyl-CoA => trans-Oct-2-enoyl-CoA. Octanoyl-CoA + FAD <=> trans-Oct-2-enoyl-CoA + FADH2 (R03777, EC 1.3.8.7, 1.3.8.8). Catalysed by acyl-CoA dehydrogenase: DA075_11755, DA075_13200, DA075_16745, DA075_30635, DA075_32155; long-chain-acyl-CoA dehydrogenase: DA075_30610.
18) trans-Oct-2-enoyl-CoA <=> (S)-3-Hydroxyoctanoyl-CoA. (S)-3-Hydroxyoctanoyl-CoA <=> trans-Oct-2-enoyl-CoA + H2O (R04746, EC 4.2.1.17). Catalysed by enoyl-CoA hydratase: DA075_27565; 3-hydroxyacyl-CoA dehydrogenase / enoyl-CoA hydratase / 3-hydroxybutyryl-CoA epimerase: DA075_10740.
19) (S)-3-Hydroxyoctanoyl-CoA <=> 3-Oxooctanoyl-CoA. (S)-3-Hydroxyoctanoyl-CoA + NAD+ <=> 3-Oxooctanoyl-CoA + NADH + H+ (R04745, EC 1.1.1.35). Catalysed by 3-hydroxyacyl-CoA dehydrogenase / enoyl-CoA hydratase / 3-hydroxybutyryl-CoA epimerase: DA075_10740; 3-hydroxyacyl-CoA dehydrogenase: DA075_15025.
20) 3-Oxooctanoyl-CoA <=> Hexanoyl-CoA + Acetyl-CoA. Hexanoyl-CoA + Acetyl-CoA <=> CoA + 3-Oxooctanoyl-CoA (R04747, EC 2.3.1.16). Catalysed by acetyl-CoA acyltransferase: DA075_15030, DA075_30625.
21) Hexanoyl-CoA => trans-Hex-2-enoyl-CoA. Hexanoyl-CoA + FAD <=> trans-Hex-2-enoyl-CoA + FADH2 (R04751, EC 1.3.8.1, 1.3.8.7, 1.3.8.8). Catalysed by butyryl-CoA dehydrogenase: DA075_08225; acyl-CoA dehydrogenase: DA075_11755, DA075_13200, DA075_16745, DA075_30635, DA075_32155; long-chain-acyl-CoA dehydrogenase: DA075_30610.
22) trans-Hex-2-enoyl-CoA <=> (S)-Hydroxyhexanoyl-CoA. (S)-Hydroxyhexanoyl-CoA <=> trans-Hex-2-enoyl-CoA + H2O (R04749, EC 4.2.1.17). Catalysed by enoyl-CoA hydratase: DA075_27565; 3-hydroxyacyl-CoA dehydrogenase / enoyl-CoA hydratase / 3-hydroxybutyryl-CoA epimerase: DA075_10740.
23) (S)-Hydroxyhexanoyl-CoA <=> 3-Oxohexanoyl-CoA. (S)-Hydroxyhexanoyl-CoA + NAD+ <=> 3-Oxohexanoyl-CoA + NADH + H+ (R04748, EC 1.1.1.35). Catalysed by 3-hydroxyacyl-CoA dehydrogenase / enoyl-CoA hydratase / 3-hydroxybutyryl-CoA epimerase: DA075_10740; 3-hydroxyacyl-CoA dehydrogenase: DA075_15025.
24) 3-Oxohexanoyl-CoA <=> Butanoyl-CoA + Acetyl-CoA. Acetyl-CoA + Butanoyl-CoA <=> CoA + 3-Oxohexanoyl-CoA (R01177, EC 2.3.1.16, 2.3.1.9). Catalysed by acetyl-CoA C-acetyltransferase: DA075_02695, DA075_02710, DA075_10730, DA075_14420, DA075_19060, DA075_23330, DA075_15030, DA075_30625.
25) Butanoyl-CoA => Crotonoyl-CoA. Butanoyl-CoA + FAD <=> FADH2 + Crotonoyl-CoA (R01175, EC 1.3.8.1, 1.3.8.7). Catalysed by butyryl-CoA dehydrogenase: DA075_08225; acyl-CoA dehydrogenase: DA075_11755, DA075_13200, DA075_16745, DA075_30635, DA075_32155.
26) Crotonoyl-CoA <=> (S)-3-Hydroxybutanoyl-CoA. (S)-3-Hydroxybutanoyl-CoA <=> Crotonoyl-CoA + H2O (R03026, EC 4.2.1.17). Catalysed by enoyl-CoA hydratase: DA075_27565; 3-hydroxyacyl-CoA dehydrogenase / enoyl-CoA hydratase / 3-hydroxybutyryl-CoA epimerase: DA075_10740.
27) (S)-3-Hydroxybutanoyl-CoA <=> Acetoacetyl-CoA. (S)-3-Hydroxybutanoyl-CoA + NAD+ <=> Acetoacetyl-CoA + NADH + H+ (R01975, EC 1.1.1.35). Catalysed by 3-hydroxyacyl-CoA dehydrogenase / enoyl-CoA hydratase / 3-hydroxybutyryl-CoA epimerase: DA075_10740; 3-hydroxyacyl-CoA dehydrogenase: DA075_15025.
28) Acetoacetyl-CoA <=> Acetyl-CoA. 2 Acetyl-CoA <=> CoA + Acetoacetyl-CoA (R00238, EC 2.3.1.16, 2.3.1.9). Catalysed by acetyl-CoA C-acetyltransferase: DA075_02695, DA075_02710, DA075_10730, DA075_14420, DA075_19060, DA075_23330, DA075_15030, DA075_30625.

Further reactions
* Hexadecanoic acid <=> Palmitoyl-CoA. ATP + Hexadecanoic acid + CoA <=> AMP + Palmitoyl-CoA + Diphosphate (R01280, EC 6.2.1.3). Catalysed by long-chain-fatty-acid---CoA ligase: DA075_01050, DA075_20795, DA075_24100.
* (S)-3-Hydroxybutanoyl-CoA <=> (R)-3-Hydroxybutanoyl-CoA (R03276, EC 5.1.2.3). Catalysed by 3-hydroxyacyl-CoA dehydrogenase / enoyl-CoA hydratase / 3-hydroxybutyryl-CoA epimerase: DA075_10740.
* Acyl-carrier protein + Long-chain fatty acid <=> Long-chain acyl-[acyl-carrier protein]. ATP + Long-chain fatty acid + Acyl-carrier protein <=> AMP + Diphosphate + Long-chain acyl-[acyl-carrier protein] (R01406, EC 6.2.1.20). Catalysed by acyl-[acyl-carrier-protein]-phospholipid O-acyltransferase / long-chain-fatty-acid--[acyl-carrier-protein] ligase: DA075_16345.
* Glutaryl-CoA => Crotonoyl-CoA. Glutaryl-CoA + FAD <=> FADH2 + Crotonoyl-CoA + CO2 (R02487, EC 1.3.8.6). Catalysed by glutaryl-CoA dehydrogenase: DA075_11775.
* Primary alcohol <=> Aldehyde. Primary alcohol + NAD+ <=> Aldehyde + NADH + H+ (R00623, EC 1.1.1.1). Catalysed by S-(hydroxymethyl)glutathione dehydrogenase / alcohol dehydrogenase: DA075_25115; alcohol dehydrogenase, propanol-preferring: DA075_20940.
* Aldehyde <=> Fatty acid. Aldehyde + NAD+ + H2O <=> Fatty acid + NADH + H+ (R00631, EC 1.2.1.3). Catalysed by aldehyde dehydrogenase (NAD+): DA075_01990, DA075_02040, DA075_29320.
* Oxidized rubredoxin => Reduced rubredoxin. 2 Reduced rubredoxin + NAD+ + H+ <=> 2 Oxidized rubredoxin + NADH (R02000, EC 1.18.1.3). Catalysed by 3-phenylpropionate/trans-cinnamate dioxygenase ferredoxin reductase component: DA075_32960, DA075_33095.

Modules complete in this genome
* beta-Oxidation, acyl-CoA synthesis (M00086)
* beta-Oxidation (M00087)
